Amino acid metabolism > biosynthesis > aspartate family > aspartate-derived amino acids
Allium sativum, MapMan bin assignment (PLAZA 5.0)

Identifier: 4.1.2.2
Parent bin: Amino acid metabolism > biosynthesis > aspartate family
Child terms with annotated genes: Amino acid metabolism > biosynthesis > aspartate family > aspartate-derived amino acids > aspartate kinase (1); Amino acid metabolism > biosynthesis > aspartate family > aspartate-derived amino acids > aspartate-semialdehyde dehydrogenase (1); Amino acid metabolism > biosynthesis > aspartate family > aspartate-derived amino acids > lysine (16); Amino acid metabolism > biosynthesis > aspartate family > aspartate-derived amino acids > bifunctional homoserine dehydrogenase and aspartate kinase (2); Amino acid metabolism > biosynthesis > aspartate family > aspartate-derived amino acids > homoserine kinase (1); Amino acid metabolism > biosynthesis > aspartate family > aspartate-derived amino acids > methionine (40); Amino acid metabolism > biosynthesis > aspartate family > aspartate-derived amino acids > threonine (2); Amino acid metabolism > biosynthesis > aspartate family > aspartate-derived amino acids > isoleucine (30)

Amino acid metabolism > biosynthesis > aspartate family > aspartate-derived amino acids > aspartate kinase (1):
- Asa6G05022

Amino acid metabolism > biosynthesis > aspartate family > aspartate-derived amino acids > aspartate-semialdehyde dehydrogenase (1):
- Asa2G06975

Amino acid metabolism > biosynthesis > aspartate family > aspartate-derived amino acids > lysine (16):
Asa5G02744 Asa7G03706 Asa2G01721 Asa7G01347 Asa0G01327 Asa2G01724 Asa1G02103 Asa5G03852 Asa5G02058 Asa7G01348 Asa5G02057 Asa7G06544 Asa1G02700 Asa8G02369 Asa8G02368 Asa5G06035

Amino acid metabolism > biosynthesis > aspartate family > aspartate-derived amino acids > bifunctional homoserine dehydrogenase and aspartate kinase (2):
- Asa8G01678
- Asa5G03985

Amino acid metabolism > biosynthesis > aspartate family > aspartate-derived amino acids > homoserine kinase (1):
- Asa2G03077

Amino acid metabolism > biosynthesis > aspartate family > aspartate-derived amino acids > methionine (40):
- Asa0G01153
- Asa0G01548
- Asa0G01958
- Asa1G01225
- Asa1G01254
- Asa1G01332
- Asa1G01333
- Asa1G02517
- Asa1G03483
- Asa1G03769
- Asa1G04058
- Asa1G04063
- Asa2G01275
- Asa2G03555
- Asa2G06117
- Asa3G03689
- Asa3G03690
- Asa4G03250
- Asa4G03534
- Asa4G04055
- Asa4G04057
- Asa4G05990
- Asa4G05991
- Asa4G05992
- Asa5G00137
- Asa5G01069
- Asa5G02371
- Asa5G02878
- Asa5G02919
- Asa5G04971
- Asa6G00072
- Asa6G01558
- Asa6G02997
- Asa6G06430
- Asa7G00716
- Asa7G01186
- Asa7G03631
- Asa7G04626
- Asa8G01295
- Asa8G02932

Amino acid metabolism > biosynthesis > aspartate family > aspartate-derived amino acids > threonine (2):
- Asa1G03100
- Asa5G04230

Amino acid metabolism > biosynthesis > aspartate family > aspartate-derived amino acids > isoleucine (30):
Asa0G02161 Asa0G02787 Asa0G05714 Asa1G04854 Asa2G01289 Asa2G04912 Asa2G07357 Asa3G02894 Asa4G01138 Asa4G01140 Asa4G05444 Asa4G06399 Asa5G01732 Asa5G02960 Asa6G04189 Asa6G04999 Asa6G06145 Asa6G06154 Asa6G06155 Asa7G01511 Asa7G02970 Asa7G05104 Asa7G05718 Asa7G05721 Asa7G05722
Asa7G05732 Asa7G06798 Asa8G00859 Asa8G01964 Asa8G02848
